A KEGG organism pathway
Organism: Sphingomonas naphthae (Prokaryotes > Bacteria > Alphaproteobacteria > Sphingomonas)
The steps and any description are KEGG's general ones. This genome's genes are matched to them by orthology.

Genes:
  secY (PQ455_15055): preprotein translocase subunit SecY [K03076]
  secE (PQ455_01270): preprotein translocase subunit SecE [K03073]
  secG (PQ455_12665): preprotein translocase subunit SecG [K03075]
  secD (PQ455_07115): protein translocase subunit SecD [K03072]
  secF (PQ455_07120): protein translocase subunit SecF [K03074]
  yajC (PQ455_07110): preprotein translocase subunit YajC [K03210]
  yidC (PQ455_01175): membrane protein insertase YidC [K03217]
  yidC (PQ455_03415): membrane protein insertase YidC [K03217]
  secA (PQ455_08055): preprotein translocase subunit SecA [K03070; EC 7.4.2.8]
  secB (PQ455_17240): protein-export chaperone SecB [K03071]
  ffh (PQ455_03615): signal recognition particle protein [K03106; EC 3.6.5.4]
  ffs (PQ455_06815): signal recognition particle sRNA small type [K01983]
  ftsY (PQ455_03585): signal recognition particle-docking protein FtsY [K03110]
  PQ455_17515: twin-arginine translocase TatA/TatE family subunit [K03116]
  tatC (PQ455_17505): twin-arginine translocase subunit TatC [K03118]
  lepB (PQ455_06780): signal peptidase I [K03100; EC 3.4.21.89]
  lepB (PQ455_16415): signal peptidase I [K03100; EC 3.4.21.89]
  lepB (PQ455_17775): signal peptidase I [K03100; EC 3.4.21.89]
  lspA (PQ455_13095): signal peptidase II [K03101; EC 3.4.23.36]

This pathway is Protein export - Sphingomonas naphthae.
KEGG pathway snap03060
Class: Genetic Information Processing > Folding, sorting and degradation
